Sulfur metabolism in Legionella nautarum ATCC 49506
Subsystem of EMBL GEMs Legionella nautarum ATCC 49506, a genome-scale metabolic model of Legionella nautarum ATCC 49506. It holds 3 reactions.
The model file names no subsystems; reactions are grouped by the subsystem or pathway that their identifiers have in BiGG, VMH, KEGG or MetaCyc, so a group may be only a fragment of its pathway.

reaction | equation | compartment | EC | gene rule | PMID
Thiosulfate Reductase | 2 Reduced glutathione + Thiosulfate <-> Oxidized glutathione + Hydrogen sulfide + Sulfite | cytosol | 2.8.1.3 | - | -
Sulfite reductase (ferredoxin dependent) | 8 H+ + Sulfite + 3 Ferredoxin (reduced form 4:2) -> 3 H2O + Hydrogen sulfide + 3 Ferredoxin (oxidized form 4:2) | cytosol | - | - | -
Sulfite reductase (NADPH2) | 5 H+ + 3 NADPH + Sulfite -> 3 H2O + Hydrogen sulfide + 3 NADP+ | cytosol | 1.8.1.2 | - | -